Clusters of the STRING functional association network
Organism: Tilletiaria anomala UBC 951
Each line gives the genes, then the name.

K437DRAFT_57329, K437DRAFT_276223, K437DRAFT_270074, K437DRAFT_275216, K437DRAFT_245730 -> Retromer complex
K437DRAFT_216553, K437DRAFT_271224, K437DRAFT_8890, K437DRAFT_260085, K437DRAFT_271045, K437DRAFT_14474, K437DRAFT_291531, K437DRAFT_218587, K437DRAFT_259485, K437DRAFT_171078, K437DRAFT_22735, K437DRAFT_249821, K437DRAFT_159696, K437DRAFT_236842, K437DRAFT_248876, K437DRAFT_256296, K437DRAFT_257458, K437DRAFT_256086, K437DRAFT_234839, K437DRAFT_103248, K437DRAFT_268016, K437DRAFT_94222, K437DRAFT_255248, K437DRAFT_253681, K437DRAFT_133152, K437DRAFT_292307, K437DRAFT_273050, K437DRAFT_254648, K437DRAFT_241728 -> Mixed, incl. Post-chaperonin tubulin folding pathway, and GPN-loop GTPase
K437DRAFT_216553, K437DRAFT_271224, K437DRAFT_8890, K437DRAFT_260085, K437DRAFT_271045, K437DRAFT_291531, K437DRAFT_259485, K437DRAFT_22735, K437DRAFT_248876, K437DRAFT_256296, K437DRAFT_256086, K437DRAFT_234839, K437DRAFT_103248, K437DRAFT_94222, K437DRAFT_255248, K437DRAFT_133152, K437DRAFT_292307, K437DRAFT_273050, K437DRAFT_254648 -> Mixed, incl. Post-chaperonin tubulin folding pathway, and L-fuconate dehydratase activity
K437DRAFT_8890, K437DRAFT_260085, K437DRAFT_271045, K437DRAFT_259485, K437DRAFT_22735, K437DRAFT_248876, K437DRAFT_256296, K437DRAFT_256086, K437DRAFT_234839, K437DRAFT_103248, K437DRAFT_94222, K437DRAFT_255248, K437DRAFT_292307 -> Mixed, incl. Post-chaperonin tubulin folding pathway, and RHOT1 GTPase cycle
K437DRAFT_8890, K437DRAFT_260085, K437DRAFT_248876, K437DRAFT_256296, K437DRAFT_256086 -> Post-chaperonin tubulin folding pathway
K437DRAFT_271045, K437DRAFT_22735, K437DRAFT_234839, K437DRAFT_103248, K437DRAFT_94222 -> RHOT1 GTPase cycle, and Axon
K437DRAFT_216553, K437DRAFT_271224, K437DRAFT_291531, K437DRAFT_133152, K437DRAFT_273050, K437DRAFT_254648 -> Mixed, incl. L-fuconate dehydratase activity, and Positive regulation of cell migration
K437DRAFT_218587, K437DRAFT_171078, K437DRAFT_249821, K437DRAFT_159696, K437DRAFT_236842, K437DRAFT_241728 -> GPN-loop GTPase, and Tetratricopeptide repeat
K437DRAFT_251777, K437DRAFT_80776, K437DRAFT_259218, K437DRAFT_279343, K437DRAFT_259083, K437DRAFT_259383, K437DRAFT_259135, K437DRAFT_227144, K437DRAFT_178779, K437DRAFT_256698, K437DRAFT_274746, K437DRAFT_224754, K437DRAFT_257175, K437DRAFT_256129, K437DRAFT_245502, K437DRAFT_255571, K437DRAFT_273097, K437DRAFT_233148, K437DRAFT_163967, K437DRAFT_231219, K437DRAFT_252977, K437DRAFT_232398, K437DRAFT_231291, K437DRAFT_253099 -> Autophagy - other, and Organic cation transport
K437DRAFT_251777, K437DRAFT_80776, K437DRAFT_259218, K437DRAFT_279343, K437DRAFT_259083, K437DRAFT_178779, K437DRAFT_256698, K437DRAFT_274746, K437DRAFT_256129, K437DRAFT_245502, K437DRAFT_255571, K437DRAFT_273097, K437DRAFT_233148, K437DRAFT_163967, K437DRAFT_252977, K437DRAFT_232398, K437DRAFT_231291, K437DRAFT_253099 -> Autophagy - other
K437DRAFT_251777, K437DRAFT_80776, K437DRAFT_259218, K437DRAFT_279343, K437DRAFT_259083, K437DRAFT_178779, K437DRAFT_256698, K437DRAFT_245502, K437DRAFT_255571, K437DRAFT_233148, K437DRAFT_163967, K437DRAFT_231291, K437DRAFT_253099 -> Autophagy - other
K437DRAFT_251777, K437DRAFT_259218, K437DRAFT_279343, K437DRAFT_259083, K437DRAFT_255571, K437DRAFT_233148, K437DRAFT_163967 -> C-terminal protein lipidation, and Autophagosome membrane
K437DRAFT_259383, K437DRAFT_259135, K437DRAFT_227144, K437DRAFT_224754, K437DRAFT_257175, K437DRAFT_231219 -> Organic cation transport, and Vesicle transport protein SFT2
K437DRAFT_260047, K437DRAFT_30178, K437DRAFT_241122, K437DRAFT_238800, K437DRAFT_11133, K437DRAFT_259658, K437DRAFT_258766, K437DRAFT_257709, K437DRAFT_227183, K437DRAFT_294947, K437DRAFT_268790, K437DRAFT_256596, K437DRAFT_269242, K437DRAFT_257674, K437DRAFT_274708, K437DRAFT_256363, K437DRAFT_274076, K437DRAFT_256056, K437DRAFT_100675, K437DRAFT_255485, K437DRAFT_254522, K437DRAFT_277458, K437DRAFT_233760, K437DRAFT_266004, K437DRAFT_261954, K437DRAFT_219891, K437DRAFT_242060, K437DRAFT_218748, K437DRAFT_217718 -> Endosomal Sorting Complex Required For Transport (ESCRT), and BRO1 domain
K437DRAFT_260047, K437DRAFT_30178, K437DRAFT_241122, K437DRAFT_238800, K437DRAFT_259658, K437DRAFT_258766, K437DRAFT_227183, K437DRAFT_294947, K437DRAFT_256596, K437DRAFT_269242, K437DRAFT_257674, K437DRAFT_256363, K437DRAFT_274076, K437DRAFT_256056, K437DRAFT_254522, K437DRAFT_277458, K437DRAFT_266004, K437DRAFT_261954, K437DRAFT_219891, K437DRAFT_242060 -> Endosomal Sorting Complex Required For Transport (ESCRT), and GAT domain
K437DRAFT_241122, K437DRAFT_238800, K437DRAFT_259658, K437DRAFT_258766, K437DRAFT_227183, K437DRAFT_294947, K437DRAFT_256596, K437DRAFT_257674, K437DRAFT_256363, K437DRAFT_274076, K437DRAFT_256056, K437DRAFT_254522, K437DRAFT_266004, K437DRAFT_261954, K437DRAFT_219891 -> Endosomal Sorting Complex Required For Transport (ESCRT)
K437DRAFT_241122, K437DRAFT_258766, K437DRAFT_274076, K437DRAFT_256056, K437DRAFT_219891 -> ESCRT III complex
K437DRAFT_227183, K437DRAFT_294947, K437DRAFT_256363, K437DRAFT_254522, K437DRAFT_261954 -> ESCRT II complex, and ESCRT assembly domain
K437DRAFT_11133, K437DRAFT_268790, K437DRAFT_274708, K437DRAFT_100675, K437DRAFT_255485, K437DRAFT_217718 -> Mixed, incl. Cellular response to pH, and Degradation of the extracellular matrix
K437DRAFT_260214, K437DRAFT_240691, K437DRAFT_259494, K437DRAFT_259975, K437DRAFT_259457, K437DRAFT_251224, K437DRAFT_259298, K437DRAFT_260122, K437DRAFT_239250, K437DRAFT_259710, K437DRAFT_275627, K437DRAFT_238543, K437DRAFT_258315, K437DRAFT_238294, K437DRAFT_227319, K437DRAFT_258010, K437DRAFT_225447, K437DRAFT_258405, K437DRAFT_236506, K437DRAFT_226612, K437DRAFT_257505, K437DRAFT_224424, K437DRAFT_257315, K437DRAFT_256718, K437DRAFT_255514, K437DRAFT_234119, K437DRAFT_294387, K437DRAFT_245218, K437DRAFT_255273, K437DRAFT_255325, K437DRAFT_241751, K437DRAFT_175422, K437DRAFT_272031, K437DRAFT_253640, K437DRAFT_265757 -> Complex I biogenesis, and Acyl chain remodeling of DAG and TAG
K437DRAFT_260214, K437DRAFT_259975, K437DRAFT_259457, K437DRAFT_251224, K437DRAFT_259298, K437DRAFT_260122, K437DRAFT_259710, K437DRAFT_275627, K437DRAFT_238543, K437DRAFT_258315, K437DRAFT_238294, K437DRAFT_227319, K437DRAFT_258010, K437DRAFT_225447, K437DRAFT_258405, K437DRAFT_226612, K437DRAFT_257505, K437DRAFT_224424, K437DRAFT_257315, K437DRAFT_256718, K437DRAFT_255514, K437DRAFT_234119, K437DRAFT_294387, K437DRAFT_245218, K437DRAFT_255273, K437DRAFT_255325, K437DRAFT_241751, K437DRAFT_175422, K437DRAFT_272031, K437DRAFT_253640 -> Complex I biogenesis, and Acyl chain remodeling of DAG and TAG
K437DRAFT_260214, K437DRAFT_259975, K437DRAFT_259457, K437DRAFT_251224, K437DRAFT_259298, K437DRAFT_260122, K437DRAFT_259710, K437DRAFT_275627, K437DRAFT_238543, K437DRAFT_258315, K437DRAFT_238294, K437DRAFT_227319, K437DRAFT_258010, K437DRAFT_225447, K437DRAFT_258405, K437DRAFT_226612, K437DRAFT_224424, K437DRAFT_257315, K437DRAFT_255514, K437DRAFT_234119, K437DRAFT_255273, K437DRAFT_255325, K437DRAFT_241751, K437DRAFT_272031, K437DRAFT_253640 -> NADH dehydrogenase complex, and Complex I biogenesis
K437DRAFT_260214, K437DRAFT_259975, K437DRAFT_259457, K437DRAFT_251224, K437DRAFT_259298, K437DRAFT_260122, K437DRAFT_259710, K437DRAFT_275627, K437DRAFT_238543, K437DRAFT_258010, K437DRAFT_225447, K437DRAFT_258405, K437DRAFT_226612, K437DRAFT_224424, K437DRAFT_257315, K437DRAFT_234119, K437DRAFT_255273, K437DRAFT_255325, K437DRAFT_272031, K437DRAFT_253640 -> Complex I biogenesis
K437DRAFT_260214, K437DRAFT_259975, K437DRAFT_259457, K437DRAFT_251224, K437DRAFT_259298, K437DRAFT_260122, K437DRAFT_259710, K437DRAFT_275627, K437DRAFT_225447, K437DRAFT_258405, K437DRAFT_226612, K437DRAFT_224424, K437DRAFT_257315, K437DRAFT_234119, K437DRAFT_253640 -> NADH dehydrogenase complex
K437DRAFT_260214, K437DRAFT_259975, K437DRAFT_259457, K437DRAFT_259298, K437DRAFT_225447, K437DRAFT_258405, K437DRAFT_224424, K437DRAFT_257315, K437DRAFT_253640 -> NADH dehydrogenase complex
K437DRAFT_68063, K437DRAFT_68059, K437DRAFT_296604, K437DRAFT_265306, K437DRAFT_270698, K437DRAFT_259683, K437DRAFT_80329, K437DRAFT_228602, K437DRAFT_217549, K437DRAFT_8134, K437DRAFT_251143, K437DRAFT_265170, K437DRAFT_20607, K437DRAFT_270795, K437DRAFT_251473, K437DRAFT_258571, K437DRAFT_160152, K437DRAFT_287570, K437DRAFT_269259, K437DRAFT_154293, K437DRAFT_269483, K437DRAFT_269653, K437DRAFT_172936, K437DRAFT_274364, K437DRAFT_120008, K437DRAFT_235741, K437DRAFT_138401, K437DRAFT_262743, K437DRAFT_127381, K437DRAFT_256814, K437DRAFT_256450, K437DRAFT_268392, K437DRAFT_255334, K437DRAFT_293469, K437DRAFT_186642, K437DRAFT_253749, K437DRAFT_254673, K437DRAFT_266605, K437DRAFT_253981, K437DRAFT_290230, K437DRAFT_290141, K437DRAFT_5216, K437DRAFT_253982, K437DRAFT_253726, K437DRAFT_241748 -> Mixed, incl. Choline catabolism, and Ankyrin repeat-containing domain superfamily
K437DRAFT_251224, K437DRAFT_260122, K437DRAFT_259710, K437DRAFT_275627, K437DRAFT_226612, K437DRAFT_234119 -> NADH dehydrogenase complex
K437DRAFT_68063, K437DRAFT_68059, K437DRAFT_296604, K437DRAFT_265306, K437DRAFT_270698, K437DRAFT_259683, K437DRAFT_80329, K437DRAFT_228602, K437DRAFT_217549, K437DRAFT_8134, K437DRAFT_251143, K437DRAFT_20607, K437DRAFT_270795, K437DRAFT_160152, K437DRAFT_287570, K437DRAFT_269259, K437DRAFT_154293, K437DRAFT_269653, K437DRAFT_172936, K437DRAFT_274364, K437DRAFT_120008, K437DRAFT_235741, K437DRAFT_262743, K437DRAFT_127381, K437DRAFT_256814, K437DRAFT_256450, K437DRAFT_268392, K437DRAFT_255334, K437DRAFT_293469, K437DRAFT_254673, K437DRAFT_266605, K437DRAFT_253981, K437DRAFT_290230, K437DRAFT_290141, K437DRAFT_5216, K437DRAFT_253982, K437DRAFT_253726, K437DRAFT_241748 -> Mixed, incl. Choline catabolism, and Ankyrin repeat-containing domain superfamily
K437DRAFT_68063, K437DRAFT_68059, K437DRAFT_265306, K437DRAFT_270698, K437DRAFT_259683, K437DRAFT_8134, K437DRAFT_251143, K437DRAFT_270795, K437DRAFT_154293, K437DRAFT_269653, K437DRAFT_172936, K437DRAFT_274364, K437DRAFT_120008, K437DRAFT_235741, K437DRAFT_262743, K437DRAFT_127381, K437DRAFT_256814, K437DRAFT_268392, K437DRAFT_255334, K437DRAFT_293469, K437DRAFT_266605, K437DRAFT_253981, K437DRAFT_290141, K437DRAFT_5216, K437DRAFT_253726, K437DRAFT_241748 -> Mixed, incl. Choline catabolism, and Ankyrin repeat-containing domain superfamily
K437DRAFT_68059, K437DRAFT_265306, K437DRAFT_270698, K437DRAFT_251143, K437DRAFT_154293, K437DRAFT_269653, K437DRAFT_172936, K437DRAFT_120008, K437DRAFT_235741, K437DRAFT_262743, K437DRAFT_127381, K437DRAFT_256814, K437DRAFT_268392, K437DRAFT_255334, K437DRAFT_293469, K437DRAFT_266605, K437DRAFT_253981, K437DRAFT_290141, K437DRAFT_253726, K437DRAFT_241748 -> Glucose-methanol-choline oxidoreductase, and Ankyrin repeat-containing domain superfamily
K437DRAFT_67747, K437DRAFT_251430, K437DRAFT_27353, K437DRAFT_252680, K437DRAFT_259359, K437DRAFT_259464, K437DRAFT_239164, K437DRAFT_226706, K437DRAFT_259147, K437DRAFT_258831, K437DRAFT_250197, K437DRAFT_256988, K437DRAFT_212674, K437DRAFT_224435, K437DRAFT_256607, K437DRAFT_224605, K437DRAFT_256168, K437DRAFT_246510, K437DRAFT_255151, K437DRAFT_231267, K437DRAFT_244805, K437DRAFT_253968, K437DRAFT_253912, K437DRAFT_265781 -> Cytochrome complex, and Lysin motif
K437DRAFT_251430, K437DRAFT_27353, K437DRAFT_259464, K437DRAFT_239164, K437DRAFT_226706, K437DRAFT_259147, K437DRAFT_258831, K437DRAFT_250197, K437DRAFT_256988, K437DRAFT_256607, K437DRAFT_224605, K437DRAFT_256168, K437DRAFT_246510, K437DRAFT_255151, K437DRAFT_231267, K437DRAFT_244805, K437DRAFT_253968, K437DRAFT_253912, K437DRAFT_265781 -> Cytochrome complex, and Mitochondrial processing peptidase complex
K437DRAFT_27353, K437DRAFT_259464, K437DRAFT_239164, K437DRAFT_259147, K437DRAFT_258831, K437DRAFT_250197, K437DRAFT_256607, K437DRAFT_224605, K437DRAFT_255151, K437DRAFT_231267, K437DRAFT_244805, K437DRAFT_253968, K437DRAFT_253912, K437DRAFT_265781 -> Cytochrome complex
K437DRAFT_27353, K437DRAFT_259147, K437DRAFT_250197, K437DRAFT_255151, K437DRAFT_244805, K437DRAFT_253968, K437DRAFT_265781 -> Mitochondrial respiratory chain complex IV
K437DRAFT_68059, K437DRAFT_265306, K437DRAFT_270698, K437DRAFT_251143, K437DRAFT_154293, K437DRAFT_269653, K437DRAFT_172936, K437DRAFT_262743, K437DRAFT_127381, K437DRAFT_256814, K437DRAFT_293469, K437DRAFT_266605, K437DRAFT_241748 -> Glucose-methanol-choline oxidoreductase, and Ankyrin repeat-containing domain superfamily
K437DRAFT_270698, K437DRAFT_251143, K437DRAFT_154293, K437DRAFT_269653, K437DRAFT_127381, K437DRAFT_266605, K437DRAFT_241748 -> Mixed, incl. Glucose Oxidase, domain 2, and LURP-one-related
K437DRAFT_274757, K437DRAFT_258333, K437DRAFT_232731, K437DRAFT_1506, K437DRAFT_219742 -> NADH dehydrogenase complex assembly
K437DRAFT_258249, K437DRAFT_248919, K437DRAFT_279314, K437DRAFT_257401, K437DRAFT_256201, K437DRAFT_256463, K437DRAFT_255483, K437DRAFT_234005, K437DRAFT_253743, K437DRAFT_253467, K437DRAFT_254692 -> Proton-transporting ATP synthase complex
K437DRAFT_258249, K437DRAFT_257401, K437DRAFT_256201, K437DRAFT_234005, K437DRAFT_253743, K437DRAFT_253467 -> Proton-transporting ATP synthase complex
K437DRAFT_260340, K437DRAFT_279774, K437DRAFT_259542, K437DRAFT_270564, K437DRAFT_279349, K437DRAFT_32084, K437DRAFT_281315, K437DRAFT_259390, K437DRAFT_274517, K437DRAFT_257444, K437DRAFT_290874, K437DRAFT_223533, K437DRAFT_110510, K437DRAFT_222090, K437DRAFT_254039, K437DRAFT_242086, K437DRAFT_253390, K437DRAFT_277628, K437DRAFT_261259, K437DRAFT_219114 -> Sugar/inositol transporter, and Oogenesis
